DUMP biosynthesis in Geomesophilobacter sediminis

Class: Pyrimidine metabolism. Proteins placed by automatic annotation (unreviewed entries).

Sub-pathway: dUMP from dCTP (dUTP route)
Step 2 of 2: dUTP diphosphatase (EC 3.6.1.23). Genes: dut (JFN93_18745, A0A8J7M1L5)
  dUTP + H2O = dUMP + diphosphate + H(+) [RHEA:10248]
